One subsystem of KBase model GCF_001444365.1, a genome-scale metabolic model of Colwellia sp. MT41: 9 reactions and 6 genes.
The model file names no subsystems; reactions are grouped by the subsystem or pathway that their identifiers have in BiGG, VMH, KEGG or MetaCyc, so a group may be only a fragment of its pathway.

- D-Ribulose5-phosphate → Formate + H+ + 3-4-dihydroxy-2-butanone4-phosphate in the cytosol. D-ribulose 5-phosphate formate-lyase (L-3,4-dihydroxybutan-2-one 4-phosphate-forming) (EC 4.1.99.12), encoded by CMT41_RS02880 and CMT41_RS05250.
- 4--1-D-Ribitylamino-5-aminouracil + 3-4-dihydroxy-2-butanone4-phosphate ⇌ 2 H2O + Phosphate + H+ + 6-7-Dimethyl-8--1-D-ribityllumazine in the cytosol. 5-amino-6-(D-ribitylamino)uracil butanedionetransferase (EC 2.5.1.78), encoded by CMT41_RS05850.
- H+ + 2 6-7-Dimethyl-8--1-D-ribityllumazine → Riboflavin + 4--1-D-Ribitylamino-5-aminouracil in the cytosol. 6,7-Dimethyl-8-(1-D-ribityl)lumazine:6,7-dimethyl-8-(1-D-ribityl)lumazine 2,3-butanediyltransferase (EC 2.5.1.9), encoded by CMT41_RS02875.
- ATP + Riboflavin ⇌ ADP + FMN + H+ in the cytosol. ATP:riboflavin 5'-phosphotransferase (EC 2.7.1.26), encoded by CMT41_RS04730.
- ATP + FMN → PPi + FAD in the cytosol. ATP:FMN adenylyltransferase (EC 2.7.7.2), encoded by CMT41_RS04730.
- 3 H2O + GTP → PPi + Formate + 3 H+ + 2,5-Diamino-6-(5'-phosphoribosylamino)-4-pyrimidineone in the cytosol. GTP 7,8-8,9-dihydrolase (diphosphate-forming) (EC 3.5.4.25), encoded by CMT41_RS02880 and CMT41_RS05250.
- H2O + H+ + 2,5-Diamino-6-(5'-phosphoribosylamino)-4-pyrimidineone → NH3 + 5-Amino-6--5-phosphoribosylaminouracil in the cytosol. 2,5-Diamino-6-hydroxy-4-(5-phosphoribosylamino)-pyrimidine 2-aminohydrolase (EC 3.5.4.26), encoded by CMT41_RS02870.
- NADP + 5-Amino-6--5-phosphoribitylaminouracil ⇌ NADPH + H+ + 5-Amino-6--5-phosphoribosylaminouracil in the cytosol. 5-amino-6-(5-phosphoribitylamino)uracil:NADP+ 1'-oxidoreductase (EC 1.1.1.193), encoded by CMT41_RS02870.
- H2O + 5-Amino-6--5-phosphoribitylaminouracil → Phosphate + 4--1-D-Ribitylamino-5-aminouracil in the cytosol. pyrimidine phosphatase (EC 3.1.3.-, 3.1.3.104), no gene assigned.

Genes: CMT41_RS02880, CMT41_RS05250, CMT41_RS04730, CMT41_RS05850, CMT41_RS02875, CMT41_RS02870

Subsystem: Riboflavin metabolism